GMP biosynthesis in Ophiobolus disseminans

Class: Purine metabolism. Proteins placed by automatic annotation (unreviewed entries).

Sub-pathway: GMP from XMP (L-Gln route)
Step 1 of 1: GMP synthase (glutamine-hydrolyzing) (EC 6.3.5.2). Genes: CC86DRAFT_345539 (A0A6A7A8F1)
  XMP + L-glutamine + ATP + H2O = GMP + L-glutamate + AMP + diphosphate + 2 H(+) [RHEA:11680]
